Organism: Pseudomonas anguilliseptica. Proteins placed by automatic annotation (unreviewed entries).

Sub-pathway: L-tryptophan from chorismate
Step 1 of 5: anthranilate synthase (EC 4.1.3.27). Genes: trpE (SAMN05421553_1027, A0A1H4TC36)
  chorismate + L-glutamine = anthranilate + pyruvate + L-glutamate + H(+) [RHEA:21732]
Step 2 of 5: anthranilate phosphoribosyltransferase (EC 2.4.2.18). Genes: trpD (SAMN05421553_1025, A0A1H4TBP1)
  N-(5-phospho-beta-D-ribosyl)anthranilate + diphosphate = 5-phospho-alpha-D-ribose 1-diphosphate + anthranilate [RHEA:11768]
Step 3 of 5: phosphoribosylanthranilate isomerase (EC 5.3.1.24). Genes: trpF (SAMN05421553_3386, A0A1H5DQE6)
  N-(5-phospho-beta-D-ribosyl)anthranilate = 1-(2-carboxyphenylamino)-1-deoxy-D-ribulose 5-phosphate [RHEA:21540]
Step 4 of 5: indole-3-glycerol-phosphate synthase (EC 4.1.1.48). Genes: trpC (SAMN05421553_1024, A0A1H4TBD7)
  1-(2-carboxyphenylamino)-1-deoxy-D-ribulose 5-phosphate + H(+) = (1S,2R)-1-C-(indol-3-yl)glycerol 3-phosphate + CO2 + H2O [RHEA:23476]
Step 5 of 5: tryptophan synthase (EC 4.2.1.20). Genes: trpB (SAMN05421553_1714, A0A1H4WLJ5), trpA (SAMN05421553_1715, A0A1H4WNA5)
  (1S,2R)-1-C-(indol-3-yl)glycerol 3-phosphate + L-serine = D-glyceraldehyde 3-phosphate + L-tryptophan + H2O [RHEA:10532]

Pathway: L-tryptophan biosynthesis (amino-acid biosynthesis) in Pseudomonas anguilliseptica.
